Glycerolipid metabolism in Glaciecola sp. (strain 4H-3-7+YE-5)
Subsystem of Path2Models BMID000000140999, a genome-scale metabolic model of Glaciecola sp. (strain 4H-3-7+YE-5). It holds 9 reactions and 16 genes.
The model assigns no subsystems; reactions are grouped by the KEGG pathway of their KEGG reaction, so a group may be only a fragment of its pathway. Arrows are two-way because the pipeline did not curate directions.

1. ATP:(R)-glycerate 3-phosphotransferase (MNXR2756_i), EC 2.7.1.31
   H(+) + 3-phospho-D-glycerate + ADP <=> D-glycerate + ATP  (intracellular)
   Genes: Glaag_2104
   KEGG R01514

2. D-Glyceraldehyde:NAD+ oxidoreductase (MNXR2740_i), EC 1.2.1.3
   H2O + D-glyceraldehyde + NAD(+) <=> 2 H(+) + NADH(2-) + D-glycerate  (intracellular)
   Genes: Glaag_1861
   KEGG R01752

3. Digalactosyl-diacylglycerol galactohydrolase (MNXR36039_i), EC 3.2.1.22
   3-[alpha-D-galactosyl-(1->6)-beta-D-galactosyl]-1,2-diacyl-sn-glycerol + H2O <=> D-galactopyranose + 1,2-diacyl-3-beta-D-galactosyl-sn-glycerol  (intracellular)
   Genes: Glaag_3678
   KEGG R04470

4. acyl-CoA:1-acyl-sn-glycerol-3-phosphate 2-O-acyltransferase (MNXR7806_i), EC 2.3.1.51
   a 1,2-diacylglycerol-3-phosphate + CoA <=> 1-acyl-sn-glycerol 3-phosphate + acyl-CoA  (intracellular)
   Genes: Glaag_3377 or MetaCyc_GH3Q_3449_MONOMER
   KEGG R02241

5. acyl-CoA:sn-glycerol-3-phosphate 1-O-acyltransferase (MNXR6027_i), EC 2.3.1.15
   CoA + 1-acyl-sn-glycerol 3-phosphate <=> acyl-CoA + sn-glycerol 3-phosphate(2-)  (intracellular)
   Genes: Glaag_2142 or Glaag_3365 or Glaag_4207 or MetaCyc_GH3Q_4286_MONOMER
   KEGG R00851

6. ATP:glycerol 3-phosphotransferase (MNXR2771_i), EC 2.7.1.30
   H(+) + sn-glycerol 3-phosphate(2-) + ADP <=> ATP + alditol  (intracellular)
   Genes: Glaag_0831 or MetaCyc_GH3Q_856_MONOMER
   KEGG R00847

7. sn-glycerol-3-phosphate phosphohydrolase (MNXR2452_i), EC 3.1.3.21
   H2O + sn-glycerol 3-phosphate(2-) <=> alditol + phosphate  (intracellular)
   Genes: Glaag_0831
   KEGG R00841

8. ATP:1,2-diacylglycerol 3-phosphotransferase (MNXR1417_i), EC 2.7.1.107
   H(+) + a 1,2-diacylglycerol-3-phosphate + ADP <=> ATP + 1,2-diacyl-sn-glycerol  (intracellular)
   Genes: Glaag_3263 or Glaag_4543 or MetaCyc_GH3Q_4622_MONOMER or MetaCyc_GH3Q_203_MONOMER or MetaCyc_GH3Q_3335_MONOMER
   KEGG R02240

9. 1,2-diacyl-sn-glycerol 3-phosphate phosphohydrolase (MNXR4097_i), EC 3.1.3.4, 3.1.3.81
   1,2-diacyl-sn-glycerol + phosphate <=> a 1,2-diacylglycerol-3-phosphate + H2O  (intracellular)
   Genes: Glaag_3263 or Glaag_4543
   KEGG R02239

Genes: Glaag_2104, Glaag_3377, MetaCyc_GH3Q_3449_MONOMER, Glaag_2142, Glaag_3365, Glaag_4207, MetaCyc_GH3Q_4286_MONOMER, Glaag_0831, MetaCyc_GH3Q_856_MONOMER, Glaag_1861, Glaag_3678, Glaag_3263, Glaag_4543, MetaCyc_GH3Q_4622_MONOMER, MetaCyc_GH3Q_203_MONOMER, MetaCyc_GH3Q_3335_MONOMER